Organism: Rattus norvegicus

Inferred computationally, by protein orthology, from the curated human pathway; names of forms and residue numbers follow that pathway's proteins.

Steps, following the curated links (steps without a link are placed after those that make their inputs):

(1) Activated PKC phosphorylates SHC1
ATP + phospho-Shc1(1-583) {O4'-phospho-L-tyrosine at 427, O4'-phospho-L-tyrosine at 349, O4'-phospho-L-tyrosine at 350} → phospho-Shc1(1-583) {O4'-phospho-L-tyrosine at 349, O4'-phospho-L-tyrosine at 350, O4'-phospho-L-tyrosine at 427, O-phospho-L-serine at 139} + ADP
Compartment: cytosol
Catalyst: Activated PRKCA,(PRKCD,PRKCE) [plasma membrane], calcium,diacylglycerol-dependent serine/threonine kinase activity (EC 2.7.11.13)
Where:
  Activated PRKCA,(PRKCD,PRKCE) = any of activated PKC alpha, DAGs:active p-T507,S645,S664-PRKCD, DAGs:active p-T566,T710,S729-PRKCE
  activated PKC alpha = complex of 3 Ca2+, PS, phospho-pT497,T638,S657-PRKCA (Prkca), DAG
  PS = 3-sn-phosphatidyl-L-serine
  phospho-pT497,T638,S657-PRKCA (Prkca): with O-phospho-L-threonine at 497, O-phospho-L-threonine at 638, O-phospho-L-serine at 657
  DAG = 1,2-diacyl-sn-glycerol
  DAGs:active p-T507,S645,S664-PRKCD = complex of p-T507,S645,S664-PRKCD(1-676) (Prkcd), DAGs
  p-T507,S645,S664-PRKCD(1-676) (Prkcd): with O-phospho-L-threonine at 507, O-phospho-L-serine at 645, O-phospho-L-serine at 664
  DAGs = diglyceride
  DAGs:active p-T566,T710,S729-PRKCE = complex of p-T566,T710,S729-PRKCE (Prkce), DAGs
  p-T566,T710,S729-PRKCE (Prkce): with O-phospho-L-threonine at 566, O-phospho-L-threonine at 710, O-phospho-L-serine at 729
References, PMID: 7929214, 12052829
Followed by: step 2

(2) SHC1 binds PTPN12
phospho-Shc1(1-583) {O4'-phospho-L-tyrosine at 349, O4'-phospho-L-tyrosine at 350, O4'-phospho-L-tyrosine at 427, O-phospho-L-serine at 139} + PTPN12 → p-S139,3Y-SHC1-1,p-S29,3Y-SHC1-2:PTPN12
Compartment: cytosol
Where:
  p-S139,3Y-SHC1-1,p-S29,3Y-SHC1-2:PTPN12 = complex of phospho-Shc1(1-583) {O4'-phospho-L-tyrosine at 349, O4'-phospho-L-tyrosine at 350, O4'-phospho-L-tyrosine at 427, O-phospho-L-serine at 139}, PTPN12
References, PMID: 11432829, 9232641, 7929214, 23846654, 12052829

(3) SHC1 phosphorylation by ERBB2 heterodimers
SHC1:Phosphorylated ERBB2 heterodimers [plasma membrane] + 2 ATP [cytosol] → p-Y349,350-SHC1:Phosphorylated ERBB2 heterodimers [plasma membrane] + 2 ADP [cytosol]
Catalyst: SHC1:Phosphorylated ERBB2 heterodimers [plasma membrane], protein tyrosine kinase activity (EC 2.7.10.2)
Where:
  SHC1:Phosphorylated ERBB2 heterodimers = complex of SHC1, p-ERBB2 heterodimers
  p-ERBB2 heterodimers = any of p-6Y-ERBB2 heterodimers, Autophosphorylated p-Y877-ERBB2 heterodimers
  p-6Y-ERBB2 heterodimers = any of EGF:p-6Y-EGFR:p-6Y,Y1112-ERBB2, NRG1/2:p-10Y-ERBB3:p-Y-ERBB2, NRGs/EGFLs:p-ERBB4:p-6Y-ERBB2
  EGF:p-6Y-EGFR:p-6Y,Y1112-ERBB2 = complex of EGF:p-6Y-EGFR, p-6Y,Y1112-ERBB2 (Erbb2)
  EGF:p-6Y-EGFR = complex of p-6Y-EGFR (Egfr), EGF
  p-6Y-EGFR (Egfr): with O4'-phospho-L-tyrosine at 1016, O4'-phospho-L-tyrosine at 1069, O4'-phospho-L-tyrosine at 1092, O4'-phospho-L-tyrosine at 1110, O4'-phospho-L-tyrosine at 1172, O4'-phospho-L-tyrosine at 1197
  p-6Y,Y1112-ERBB2 (Erbb2): with O4'-phospho-L-tyrosine at 1023, O4'-phospho-L-tyrosine at 1112, O4'-phospho-L-tyrosine at 1139, O4'-phospho-L-tyrosine at 1196, O4'-phospho-L-tyrosine at 1221, O4'-phospho-L-tyrosine at 1222, O4'-phospho-L-tyrosine at 1248
  NRG1/2:p-10Y-ERBB3:p-Y-ERBB2 = complex of p-Y-ERBB2 (Erbb2), NRG1/2:p-10Y-ERBB3
  p-Y-ERBB2 (Erbb2): with O4'-phospho-L-tyrosine
  NRG1/2:p-10Y-ERBB3 = complex of p-10Y-ERBB3-1 (Erbb3), NRG1/2
  p-10Y-ERBB3-1 (Erbb3): with O4'-phospho-L-tyrosine at 1328, O4'-phospho-L-tyrosine at 1054, O4'-phospho-L-tyrosine at 1197, O4'-phospho-L-tyrosine at 1199, O4'-phospho-L-tyrosine at 1222, O4'-phospho-L-tyrosine at 1224, O4'-phospho-L-tyrosine at 1260, O4'-phospho-L-tyrosine at 1262, O4'-phospho-L-tyrosine at 1276, O4'-phospho-L-tyrosine at 1289
  NRG1/2 = any of NRG2, NRG1
  NRGs/EGFLs:p-ERBB4:p-6Y-ERBB2 = any of NRGs/EGFLs:p-ERBB4cyt2:p-6Y-ERBB2, NRGs/EGFLs:p-ERBB4cyt1:p-6Y-ERBB2
  NRGs/EGFLs:p-ERBB4cyt2:p-6Y-ERBB2 = complex of NRGs/EGF-like ligands:p-ERBB4cyt2, p-6Y-ERBB2 (Erbb2)
  NRGs/EGF-like ligands:p-ERBB4cyt2 = complex of NRGs/EGF-like ligands, p-Y1172,Y1226-ERBB4 JM-A CYT-2 isoform (Erbb4)
  NRGs/EGF-like ligands = any of EGF-like growth factors, NRG1/2/3/4
  EGF-like growth factors = any of BTC(32-111), EREG(63-108), HBEGF(63-148)
  NRG1/2/3/4 = any of NRG1, NRG2, NRG3
  p-Y1172,Y1226-ERBB4 JM-A CYT-2 isoform (Erbb4): with O4'-phospho-L-tyrosine at 1172, O4'-phospho-L-tyrosine at 1226
  p-6Y-ERBB2 (Erbb2): with O4'-phospho-L-tyrosine at 1023, O4'-phospho-L-tyrosine at 1139, O4'-phospho-L-tyrosine at 1196, O4'-phospho-L-tyrosine at 1221, O4'-phospho-L-tyrosine at 1222, O4'-phospho-L-tyrosine at 1248
  NRGs/EGFLs:p-ERBB4cyt1:p-6Y-ERBB2 = complex of NRGs/EGF-like ligands:p-ERBB4cyt1, p-6Y-ERBB2 (Erbb2)
  NRGs/EGF-like ligands:p-ERBB4cyt1 = complex of NRGs/EGF-like ligands, p-ERBB4cyt1
  p-ERBB4cyt1 = any of p-Y1056,Y1188,Y1242-ERBB4 JM-A CYT-1 isoform (Erbb4), p-Y1046,Y1178,Y1232-ERBB4 JM-B CYT-1 isoform (Erbb4)
  p-Y1056,Y1188,Y1242-ERBB4 JM-A CYT-1 isoform (Erbb4): with O4'-phospho-L-tyrosine at 1056, O4'-phospho-L-tyrosine at 1188, O4'-phospho-L-tyrosine at 1242
  p-Y1046,Y1178,Y1232-ERBB4 JM-B CYT-1 isoform (Erbb4): with O4'-phospho-L-tyrosine at 1046, O4'-phospho-L-tyrosine at 1178, O4'-phospho-L-tyrosine at 1232
  Autophosphorylated p-Y877-ERBB2 heterodimers = any of EGF:p-6Y-EGFR:p-7Y,Y1112-ERBB2, NRG1/2:p-10Y-ERBB3:p-Y,877-ERBB2, NRGs/EGFLs:p-ERBB4:p-7Y-ERBB2
  EGF:p-6Y-EGFR:p-7Y,Y1112-ERBB2 = complex of EGF:p-6Y-EGFR, p-7Y,Y1112-ERBB2 (Erbb2)
  p-7Y,Y1112-ERBB2 (Erbb2): with O4'-phospho-L-tyrosine at 1023, O4'-phospho-L-tyrosine at 1112, O4'-phospho-L-tyrosine at 1139, O4'-phospho-L-tyrosine at 1196, O4'-phospho-L-tyrosine at 1221, O4'-phospho-L-tyrosine at 1222, O4'-phospho-L-tyrosine at 1248, O4'-phospho-L-tyrosine at 877
  NRG1/2:p-10Y-ERBB3:p-Y,877-ERBB2 = complex of p-Y,Y877-ERBB2 (Erbb2), NRG1/2:p-10Y-ERBB3
  p-Y,Y877-ERBB2 (Erbb2): with O4'-phospho-L-tyrosine, O4'-phospho-L-tyrosine at 877
  NRGs/EGFLs:p-ERBB4:p-7Y-ERBB2 = any of NRGs/EGFLs:p-ERBB4cyt1:p-7Y-ERBB2, NRGs/EGFLs:p-ERBB4cyt2:p-7Y-ERBB2
  NRGs/EGFLs:p-ERBB4cyt1:p-7Y-ERBB2 = complex of NRGs/EGF-like ligands:p-ERBB4cyt1, p-7Y-ERBB2 (Erbb2)
  p-7Y-ERBB2 (Erbb2): with O4'-phospho-L-tyrosine at 1023, O4'-phospho-L-tyrosine at 1139, O4'-phospho-L-tyrosine at 1196, O4'-phospho-L-tyrosine at 1221, O4'-phospho-L-tyrosine at 1222, O4'-phospho-L-tyrosine at 1248, O4'-phospho-L-tyrosine at 877
  NRGs/EGFLs:p-ERBB4cyt2:p-7Y-ERBB2 = complex of NRGs/EGF-like ligands:p-ERBB4cyt2, p-7Y-ERBB2 (Erbb2)
  p-Y349,350-SHC1:Phosphorylated ERBB2 heterodimers = complex of phospho-Shc1(1-583) {O4'-phospho-L-tyrosine at 349, O4'-phospho-L-tyrosine at 350}, p-ERBB2 heterodimers
References, PMID: 8036006, 8101647

Participating genes (16): Btc, Egf, Egfr, Erbb2, Erbb3, Erbb4, Ereg, Hbegf, Nrg1, Nrg2, Nrg3, Prkca, Prkcd, Prkce, Ptpn12, Shc1

Pathway: SHC1 events in ERBB2 signaling
Reactome R-RNO-1250196

Parent pathway: Signaling by ERBB2